EMBL GEMs Brevibacillus massiliensis: Amino Acid Metabolism
Organism: Brevibacillus massiliensis
10 reactions and 5 genes.
The model file names no subsystems; reactions are grouped by the subsystem or pathway that their identifiers have in BiGG, VMH, KEGG or MetaCyc, so a group may be only a fragment of its pathway.

1. L-alanine dehydrogenase (ALAD_L), EC 1.4.1.1
   L-Alanine + H2O + NAD+ → H+ + NADH + Ammonium + Pyruvate  (cytosol)
   Genes: WP_019121328.1

2. Citramalate synthase (CITMS)
   Acetyl-CoA + H2O + Pyruvate → CoA + H+ + Citramalate  (cytosol)
   Genes: WP_026074482.1

3. Citramalate dehydratase (CITCIa)
   Citramalate ⇌ H2O + Citraconate  (cytosol)

4. 3-methylmalate hydratase (CITCIb), EC 4.2.1.35
   H2O + Citraconate ⇌ D-erythro-3-Methylmalate  (cytosol)

5. 3-methylmalate dehydrogenase (3MMD), EC 1.1.1
   NAD+ + D-erythro-3-Methylmalate → H+ + NADH + 2-methyl-3-oxosuccinate  (cytosol)
   Genes: WP_019120309.1

6. 2-methyl-3-oxosuccinate decarboxylation (MOSDC), EC 4.1.1.3
   H+ + 2-methyl-3-oxosuccinate → 2-Oxobutanoate + CO2  (cytosol)
   Genes: none (spontaneous)

7. Phenylacetate-CoA ligase (hydroxyphenylacetate) (PACCOAL2), EC 6.2.1.-
   ATP + CoA + 4-Hydroxyphenylacetate → AMP + Diphosphate + 4 Hydroxyphenylacetyl CoA C29H42N7O18P3S  (cytosol)
   Genes: WP_019121600.1

8. Pyridoxal-5-phosphate synthase (PLPS)
   Glyceraldehyde 3-phosphate + L-Glutamine + Alpha-D-Ribose 5-phosphate → L-Glutamate + H+ + 3 H2O + Phosphate + Pyridoxal 5'-phosphate  (cytosol)

9. Ornithine transacetylase (ORNTAC), EC 2.3.1.35
   N2-Acetyl-L-ornithine + L-Glutamate ⇌ N-Acetyl-L-glutamate + Ornithine  (cytosol)
   Genes: WP_019122237.1

10. Phosphoserine:homoserine phosphotransferase (STPT1)
   L-Homoserine + O-Phospho-L-serine → O-Phospho-L-homoserine + L-Serine  (cytosol)

Genes: WP_019120309.1, WP_019121328.1, WP_026074482.1, WP_019122237.1, WP_019121600.1